# Phytohormone action > signalling peptides > NCRP (non-cysteine-rich-peptide) category > IDL-peptide activity

Organism: Lonicera japonica
Source: MapMan bin assignment (PLAZA 5.0)

Phytohormone action > signalling peptides > NCRP (non-cysteine-rich-peptide) category > IDL-peptide activity > IDA/IDL-peptide receptor (HAESA) (5):
- Lj8C107T14
- Lj1C697T7
- Lj4C170T6
- Lj2C293T1
- Lj1A1201T82

Identifier: 11.10.1.5
Parent bin: Phytohormone action > signalling peptides > NCRP (non-cysteine-rich-peptide) category
Child terms with annotated genes: Phytohormone action > signalling peptides > NCRP (non-cysteine-rich-peptide) category > IDL-peptide activity > IDA/IDL-peptide receptor (HAESA) (5)
